Dorso-ventral axis formation - Phodopus roborovskii (desert hamster)
KEGG pathway prob04320
Organism: Phodopus roborovskii (desert hamster) (Eukaryotes > Animals > Mammals > Rodents)
The steps and any description are KEGG's general ones. This genome's genes are matched to them by orthology.
Class: Organismal Systems > Development and regeneration

[Interactions and regulation (reference wiring, genes placed by orthology)]
  Egfr activates Grb2.
  Sos1/Sos2 binds Grb2.
  Kras binds Grb2.
  Kras activates Braf.
  Braf phosphorylates Map2k1.
  Map2k1 phosphorylates Mapk1/Mapk3/127216731 [ERK].
  Mapk1/Mapk3/127216731 [ERK] phosphorylates Ets1.
  Mapk1/Mapk3/127216731 [ERK] inhibits Etv6.

[Genes]
  Spire1 (127234229): spire [K02098]
  Spire2 (127234465): spire [K02098]
  Piwil2 (127230219): aubergine [K02156]
  Piwil4 (127233547): aubergine [K02156]
  Piwil1 (127237045): aubergine [K02156]
  Fmn2 (127223654): formin 2 [K02184]
  Notch1 (127222633): Notch 1 [K02599]
  Cpeb4 (127219457): cytoplasmic polyadenylation element-binding protein [K02602]
  Cpeb3 (127233215): cytoplasmic polyadenylation element-binding protein [K02602]
  Cpeb2 (127233748): cytoplasmic polyadenylation element-binding protein [K02602]
  Cpeb1 (127238173): cytoplasmic polyadenylation element-binding protein [K02602]
  Ets1 (127231475): C-ets-1 [K02678]
  Sos1 (127217013): son of sevenless homolog 1 [K03099]
  Sos2 (127230645): son of sevenless homolog 2 isoform X1 [K03099]
  Etv6 (127239132): ETS translocation variant 6/7 [K03211]
  Egfr (127233970): epidermal growth factor receptor isoform X1 [K04361; EC 2.7.10.1]
  Grb2 (127219174): growth factor receptor-bound protein 2 [K04364]
  Braf (127214235): serine/threonine-protein kinase B-raf [K04365; EC 2.7.11.1]
  Map2k1 (127231875): dual specificity mitogen-activated protein kinase kinase 1 isoform X1 [K04368; EC 2.7.12.2]
  127216731: mitogen-activated protein kinase 1 [K04371; EC 2.7.11.24]
  Mapk1 (127226948): mitogen-activated protein kinase 1 [K04371; EC 2.7.11.24]
  Mapk3 (127228340): mitogen-activated protein kinase 3 isoform X1 [K04371; EC 2.7.11.24]
  Kras (127213087): GTPase KRas isoform X1 [K07827]
  Notch2 (127232833): Notch 2 [K20994]
  Notch3 (127216672): Notch 3 [K20995]
  Notch4 (127224295): Notch 4 [K20996]
